DNA damage response > DNA damage sensing and signalling > DNA damage response regulator (SOG1)
Citrus clementina, MapMan bin assignment (PLAZA 5.0)

Identifier: 14.1.2
Parent bin: DNA damage response > DNA damage sensing and signalling

Genes assigned to this bin (2):
- LOC18044024 (SUPPRESSOR OF GAMMA RESPONSE 1)
- LOC18051196 (SUPPRESSOR OF GAMMA RESPONSE 1)
